Pathway: Mismatch repair - Corynebacterium ammoniagenes
KEGG pathway camg03430
Organism: Corynebacterium ammoniagenes (Prokaryotes > Bacteria > Actinomycetota > Corynebacterium)
Projected from a reference pathway through KEGG orthologs, so not all of it need apply to this organism.
Class: Genetic Information Processing > Replication and repair

Genes
CAMM_09500: ATP-dependent DNA helicase PcrA [K03657; EC 5.6.2.4]
CAMM_09835: ATP-dependent DNA helicase [K03657; EC 5.6.2.4]
CAMM_09850: DNA helicase II [K03657; EC 5.6.2.4]
CAMM_08905: exodeoxyribonuclease VII large subunit [K03601; EC 3.1.11.6]
CAMM_08910: exodeoxyribonuclease VII [K03602; EC 3.1.11.6]
CAMM_10310: single-stranded DNA-binding protein [K03111]
CAMM_12250: single-stranded DNA-binding protein [K03111]
CAMM_05180: DNA polymerase III subunit alpha [K02337; EC 2.7.7.7]
CAMM_00010: DNA polymerase III subunit beta [K02338; EC 2.7.7.7]
CAMM_01340: DNA polymerase III subunit gamma/tau [K02343; EC 2.7.7.7]
CAMM_04005: hypothetical protein [K02340; EC 2.7.7.7]
CAMM_01745: DNA polymerase III subunit delta' [K02341; EC 2.7.7.7]
CAMM_01370: DNA polymerase III subunit epsilon [K02342; EC 2.7.7.7]
CAMM_05230: DNA polymerase III subunit epsilon [K02342; EC 2.7.7.7]
CAMM_07855: DNA polymerase III subunit epsilon [K02342; EC 2.7.7.7]
CAMM_08010: DNA polymerase III subunit epsilon [K02342; EC 2.7.7.7]
CAMM_08005: DNA ligase [K01972; EC 6.5.1.2]
CAMM_04025: modification methylase [K06223; EC 2.1.1.72]
